L-arginine biosynthesis in Halorientalis regularis

Class: Amino-acid biosynthesis. Proteins placed by automatic annotation (unreviewed entries).

Sub-pathway: carbamoyl phosphate from bicarbonate
Step 1 of 1: carbamoyl-phosphate synthase (glutamine-hydrolyzing) (EC 6.3.5.5). Genes: carA (SAMN05216218_103242, A0A1G7I1P1)
  hydrogencarbonate + L-glutamine + 2 ATP + H2O = carbamoyl phosphate + L-glutamate + 2 ADP + phosphate + 2 H(+) [RHEA:18633]
  L-glutamine + H2O = L-glutamate + NH4(+) [RHEA:15889]
Step 1 of 1: carbamoyl-phosphate synthase (glutamine-hydrolyzing) (EC 6.3.5.5); carbamoyl-phosphate synthase (ammonia) (EC 6.3.4.16). Genes: carB (SAMN05216218_103246, A0A1G7I1V2)
  hydrogencarbonate + L-glutamine + 2 ATP + H2O = carbamoyl phosphate + L-glutamate + 2 ADP + phosphate + 2 H(+) [RHEA:18633]
  hydrogencarbonate + NH4(+) + 2 ATP = carbamoyl phosphate + 2 ADP + phosphate + 2 H(+) [RHEA:18029]

Sub-pathway: L-arginine from L-ornithine and carbamoyl phosphate
Step 2 of 3: argininosuccinate synthase (EC 6.3.4.5). Genes: argG (SAMN05216218_1202, A0A1G7SU10)
  L-citrulline + L-aspartate + ATP = 2-(N(omega)-L-arginino)succinate + AMP + diphosphate + H(+) [RHEA:10932]
Step 3 of 3: argininosuccinate lyase (EC 4.3.2.1). Genes: argH (SAMN05216218_1203, A0A1G7SRS3)
  2-(N(omega)-L-arginino)succinate = fumarate + L-arginine [RHEA:24020]

Not placed at a step:
Member: [amino group carrier protein]-gamma-(L-lysyl)-L-glutamate aminotransferase (EC 2.6.1.118); [amino-group carrier protein]-gamma-(L-ornithyl)-L-glutamate aminotransferase (EC 2.6.1.124). Genes: lysJ (SAMN05216218_1208, A0A1G7SS68)
  [amino-group carrier protein]-C-terminal-gamma-(L-lysyl)-L-glutamate + 2-oxoglutarate = [amino-group carrier protein]-C-terminal-N-(1-carboxy-5-oxopentan-1-yl)-L-glutamine + L-glutamate [RHEA:41952]
  [amino-group carrier protein]-C-terminal-gamma-(L-ornithyl)-L-glutamate + 2-oxoglutarate = [amino-group carrier protein]-C-terminal-gamma-(L-glutamyl-5-semialdehyde)-L-glutamate + L-glutamate [RHEA:52672]
Member: [amino-group carrier protein]-L-glutamate 6-kinase (EC 2.7.2.19); [amino-group carrier protein]-L-2-aminoadipate 6-kinase (EC 2.7.2.17). Genes: lysZ (SAMN05216218_1207, A0A1G7SS24)
  [amino-group carrier protein]-C-terminal-gamma-(L-glutamyl)-L-glutamate + ATP = [amino-group carrier protein]-C-terminal-gamma-(5-phospho-L-glutamyl)-L-glutamate + ADP [RHEA:52632]
  [amino-group carrier protein]-C-terminal-N-(1,4-dicarboxybutan-1-yl)-L-glutamine + ATP = [amino-group carrier protein]-C-terminal-N-(1-carboxy-5-phosphooxy-5-oxopentan-1-yl)-L-glutamine + ADP [RHEA:41944]
Member: [amino-group carrier protein]-5-phospho-L-glutamate reductase (EC 1.2.1.106); [amino-group carrier protein]-6-phospho-L-2-aminoadipate reductase (EC 1.2.1.103). Genes: lysY (SAMN05216218_1206, A0A1G7STW5)
  [amino-group carrier protein]-C-terminal-gamma-(L-glutamyl-5-semialdehyde)-L-glutamate + phosphate + NADP(+) = [amino-group carrier protein]-C-terminal-gamma-(5-phospho-L-glutamyl)-L-glutamate + NADPH + H(+) [RHEA:52668]
  [amino-group carrier protein]-C-terminal-N-(1-carboxy-5-oxopentan-1-yl)-L-glutamine + phosphate + NADP(+) = [amino-group carrier protein]-C-terminal-N-(1-carboxy-5-phosphooxy-5-oxopentan-1-yl)-L-glutamine + NADPH + H(+) [RHEA:41948]
Member: [amino group carrier protein]-ornithine hydrolase (EC 3.5.1.132); [amino group carrier protein]-lysine hydrolase (EC 3.5.1.130). Genes: lysK (SAMN05216218_1209, A0A1G7SS83)
  [amino-group carrier protein]-C-terminal-gamma-(L-ornithyl)-L-glutamate + H2O = [amino-group carrier protein]-C-terminal-L-glutamate + L-ornithine [RHEA:52676]
  [amino-group carrier protein]-C-terminal-gamma-(L-lysyl)-L-glutamate + H2O = [amino-group carrier protein]-C-terminal-L-glutamate + L-lysine [RHEA:48684]
